Organism: Rhodococcus gordoniae. Proteins placed by automatic annotation (unreviewed entries).

Member: pyridoxal 5'-phosphate synthase (glutamine hydrolyzing) (EC 4.3.3.6). Genes: pdxS (NCTC13296_00603, A0A379LXB4)
  aldehydo-D-ribose 5-phosphate + D-glyceraldehyde 3-phosphate + L-glutamine = pyridoxal 5'-phosphate + L-glutamate + phosphate + 3 H2O + H(+) [RHEA:31507]
Member: pyridoxal 5'-phosphate synthase (glutamine hydrolyzing) (EC 4.3.3.6); glutaminase (EC 3.5.1.2). Genes: pdxT (NCTC13296_00607, A0A379LUT3)
  aldehydo-D-ribose 5-phosphate + D-glyceraldehyde 3-phosphate + L-glutamine = pyridoxal 5'-phosphate + L-glutamate + phosphate + 3 H2O + H(+) [RHEA:31507]
  L-glutamine + H2O = L-glutamate + NH4(+) [RHEA:15889]

Pathway: pyridoxal 5'-phosphate biosynthesis (cofactor biosynthesis) in Rhodococcus gordoniae.
